L-threonine biosynthesis in Rickettsia monacensis

Class: Amino-acid biosynthesis. Proteins placed by automatic annotation (unreviewed entries).

Sub-pathway: L-threonine from L-aspartate
Step 1 of 5: aspartate kinase (EC 2.7.2.4). Genes: lysC (RMONA_03110, A0A0B7J237)
  L-aspartate + ATP = 4-phospho-L-aspartate + ADP [RHEA:23776]
Step 2 of 5: aspartate-semialdehyde dehydrogenase (EC 1.2.1.11). Genes: asd2 (RMONA_04805, A0A0B7IZK4)
  L-aspartate 4-semialdehyde + phosphate + NADP(+) = 4-phospho-L-aspartate + NADPH + H(+) [RHEA:24284]
